Lysine biosynthesis - Methylorubrum sp. GM97
KEGG pathway metq00300
Organism: Methylorubrum sp. GM97 (Prokaryotes > Bacteria > Alphaproteobacteria > Methylorubrum)
The steps and any description are KEGG's general ones. This genome's genes are matched to them by orthology.
Only part of this genome's gene assignments is listed here.
Class: Metabolism > Amino acid metabolism

Lysine biosynthesis, succinyl-DAP pathway, aspartate => lysine (module M00016, complete in this genome):
1) L-Aspartate => 4-Phospho-L-aspartate. ATP + L-Aspartate <=> ADP + 4-Phospho-L-aspartate (R00480, EC 2.7.2.4). Catalysed by aspartate kinase: lysC (MSPGM_08060).
2) 4-Phospho-L-aspartate => L-Aspartate 4-semialdehyde. L-Aspartate 4-semialdehyde + Orthophosphate + NADP+ <=> 4-Phospho-L-aspartate + NADPH + H+ (R02291, EC 1.2.1.11). Catalysed by aspartate-semialdehyde dehydrogenase: asd (MSPGM_26560).
3) L-Aspartate 4-semialdehyde => (2S,4S)-4-Hydroxy-2,3,4,5-tetrahydrodipicolinate. L-Aspartate 4-semialdehyde + Pyruvate <=> (2S,4S)-4-Hydroxy-2,3,4,5-tetrahydrodipicolinate + H2O (R10147, EC 4.3.3.7). Catalysed by 4-hydroxy-tetrahydrodipicolinate synthase: dapA (MSPGM_31530).
4) (2S,4S)-4-Hydroxy-2,3,4,5-tetrahydrodipicolinate => 2,3,4,5-Tetrahydrodipicolinate. 2,3,4,5-Tetrahydrodipicolinate + NAD+ + H2O <=> (2S,4S)-4-Hydroxy-2,3,4,5-tetrahydrodipicolinate + NADH + H+ (R04198, EC 1.17.1.8). Catalysed by 4-hydroxy-tetrahydrodipicolinate reductase: dapB (MSPGM_24530). Alternatively: 2,3,4,5-Tetrahydrodipicolinate + NADP+ + H2O <=> (2S,4S)-4-Hydroxy-2,3,4,5-tetrahydrodipicolinate + NADPH + H+ (R04199, EC 1.17.1.8). Catalysed by 4-hydroxy-tetrahydrodipicolinate reductase: dapB.
5) 2,3,4,5-Tetrahydrodipicolinate => N-Succinyl-2-L-amino-6-oxoheptanedioate. Succinyl-CoA + 2,3,4,5-Tetrahydrodipicolinate + H2O <=> CoA + N-Succinyl-2-L-amino-6-oxoheptanedioate (R04365, EC 2.3.1.117). Catalysed by 2,3,4,5-tetrahydropyridine-2,6-dicarboxylate N-succinyltransferase: dapD (MSPGM_15040).
6) N-Succinyl-2-L-amino-6-oxoheptanedioate <=> N-Succinyl-LL-2,6-diaminoheptanedioate. N-Succinyl-LL-2,6-diaminoheptanedioate + 2-Oxoglutarate <=> N-Succinyl-2-L-amino-6-oxoheptanedioate + L-Glutamate (R04475, EC 2.6.1.17). Catalysed by acetylornithine/N-succinyldiaminopimelate aminotransferase: argD (MSPGM_40740).
7) N-Succinyl-LL-2,6-diaminoheptanedioate => LL-2,6-Diaminoheptanedioate. N-Succinyl-LL-2,6-diaminoheptanedioate + H2O <=> Succinate + LL-2,6-Diaminoheptanedioate (R02734, EC 3.5.1.18). Catalysed by succinyl-diaminopimelate desuccinylase: dapE (MSPGM_15660).
8) LL-2,6-Diaminoheptanedioate <=> meso-2,6-Diaminoheptanedioate (R02735, EC 5.1.1.7). Catalysed by diaminopimelate epimerase: dapF (MSPGM_26750).
9) meso-2,6-Diaminoheptanedioate => L-Lysine. meso-2,6-Diaminoheptanedioate <=> L-Lysine + CO2 (R00451, EC 4.1.1.20). Catalysed by diaminopimelate decarboxylase: lysA_1 (MSPGM_18250), lysA_2 (MSPGM_33950).

Further reactions:
* meso-2,6-Diaminoheptanedioate => UDP-N-acetylmuramoyl-L-alanyl-gamma-D-glutamyl-meso-2,6-diaminopimelate. ATP + UDP-N-acetylmuramoyl-L-alanyl-D-glutamate + meso-2,6-Diaminoheptanedioate <=> ADP + Orthophosphate + UDP-N-acetylmuramoyl-L-alanyl-gamma-D-glutamyl-meso-2,6-diaminopimelate (R02788, EC 6.3.2.13). Catalysed by UDP-N-acetylmuramoyl-L-alanyl-D-glutamate--2,6-diaminopimelate ligase: murE (MSPGM_47610).
* UDP-N-acetylmuramoyl-L-alanyl-gamma-D-glutamyl-meso-2,6-diaminopimelate => UDP-N-acetylmuramoyl-L-alanyl-D-glutamyl-6-carboxy-L-lysyl-D-alanyl-D-alanine. ATP + UDP-N-acetylmuramoyl-L-alanyl-gamma-D-glutamyl-meso-2,6-diaminopimelate + D-Alanyl-D-alanine <=> ADP + Orthophosphate + UDP-N-acetylmuramoyl-L-alanyl-D-glutamyl-6-carboxy-L-lysyl-D-alanyl-D-alanine (R04617, EC 6.3.2.10). Catalysed by UDP-N-acetylmuramoyl-tripeptide--D-alanyl-D-alanine ligase: murF (MSPGM_47600).
* L-Homoserine <=> L-Aspartate 4-semialdehyde. L-Homoserine + NAD+ <=> L-Aspartate 4-semialdehyde + NADH + H+ (R01773, EC 1.1.1.3). Catalysed by homoserine dehydrogenase: MSPGM_19470.
* L-Homoserine <=> L-Aspartate 4-semialdehyde. L-Homoserine + NADP+ <=> L-Aspartate 4-semialdehyde + NADPH + H+ (R01775, EC 1.1.1.3). Catalysed by homoserine dehydrogenase: MSPGM_19470.

Modules complete in this genome:
* Lysine biosynthesis, succinyl-DAP pathway, aspartate => lysine (M00016)
